L-threonine biosynthesis in Paulinella micropora

Class: Amino-acid biosynthesis. Proteins placed by automatic annotation (unreviewed entries).

Sub-pathway: L-threonine from L-aspartate
Step 1 of 5: aspartate kinase (EC 2.7.2.4). Genes: lysC (PMYN1_Chma398, A0A1L5YBZ7)
  L-aspartate + ATP = 4-phospho-L-aspartate + ADP [RHEA:23776]
Step 2 of 5: aspartate-semialdehyde dehydrogenase (EC 1.2.1.11). Genes: asd (PMYN1_Chma393, A0A1S6YI75)
  L-aspartate 4-semialdehyde + phosphate + NADP(+) = 4-phospho-L-aspartate + NADPH + H(+) [RHEA:24284]
Step 4 of 5: homoserine kinase (EC 2.7.1.39). Genes: thrB (PMYN1_Chma791, A0A5K7W4K2)
  L-homoserine + ATP = O-phospho-L-homoserine + ADP + H(+) [RHEA:13985]
Step 5 of 5: threonine synthase (EC 4.2.3.1). Genes: thrC (PMYN1_Chma355, A0A5K7VZZ4)
  O-phospho-L-homoserine + H2O = L-threonine + phosphate [RHEA:10840]
